Organism: Hyunsoonleella jejuensis. Proteins placed by automatic annotation (unreviewed entries).

Sub-pathway: thiamine diphosphate from thiamine phosphate
Step 1 of 1: thiamine-phosphate kinase (EC 2.7.4.16). Genes: thiL (SAMN05421824_0673, A0A1H9BS91)
  thiamine phosphate + ATP = thiamine diphosphate + ADP [RHEA:15913]

Pathway: thiamine diphosphate biosynthesis (cofactor biosynthesis) in Hyunsoonleella jejuensis.
